AGORA2 Parabacteroides goldsteinii CL02T12C30: Lysine metabolism
Organism: Parabacteroides goldsteinii CL02T12C30
16 reactions and 17 genes.
Reactions are grouped by the subsystem they have in other AGORA2 strains.

1. Lysine biosynthesis AAA pathway 2/AcetylCoA to Lysine (ACCOALYS2)
   N2-Acetyl-L-aminoadipyl-delta-phosphate + NADPH => N2-Acetyl-L-aminoadipate semialdehyde + NADP+ + phosphate  (cytoplasm)
   Genes: HMPREF1076_RS02705 or WP_009860014.1
   MetaNetX MNXR22677

2. N2-(D-1-carboxylethyl)-L-lysine:NADP+ oxidoreductase (L-lysine-forming) (CELYSOR)
   H2O + Lysopine + NADP+ <=> H+ + L-lysine + NADPH + Pyruvate  (cytoplasm)
   Genes: HMPREF1076_RS10000 or WP_007653711.1

3. L-Lysine:NAD+ 6-oxidoreductase (deaminating) (LYS6OR)
   H2O + L-lysine + NAD+ <=> L-allysine + H+ + NADH + Ammonium  (cytoplasm)
   Genes: WP_007653091.1

4. N6-(L-1,3-Dicarboxypropyl)-L-lysine:NAD+ oxidoreductase (SACCRPOR)
   H2O + NAD+ + L-saccharopinate(1-) <=> L-allysine + L-glutamate + H+ + NADH  (cytoplasm)
   Genes: K6V26_RS13595 [WP_007658575.1]
   MetaNetX MNXR70279

5. L,L-diaminopimelate aminotransferase (26DAPLLAT), EC 2.6.1.83
   LL-2,6-Diaminoheptanedioate + 2-Oxoglutarate <=> L-glutamate + H2O + H+ + 2,3,4,5-Tetrahydrodipicolinate  (cytoplasm)
   Genes: 999418.3.2513.peg
   MetaNetX MNXR33992

6. succinyldiaminopimelate transaminase (SDPTA), EC 2.6.1.17
   2-Oxoglutarate + N-Succinyl-LL-2,6-diaminoheptanedioate <=> L-glutamate + N-Succinyl-2-L-amino-6-oxoheptanedioate  (cytoplasm)
   Genes: 999418.3.3235.peg
   MetaNetX MNXR32377

7. 4-hydroxy-tetrahydrodipicolinate reductase (4HTHDR)
   4-hydroxy-tetrahydrodipicolinate + H+ + NADH <=> H2O + NAD+ + 2,3,4,5-Tetrahydrodipicolinate  (cytoplasm)
   Genes: 999418.3.1205.peg

8. Lysine 2,3-aminomutase (EC 5.4.3.2) (LYSAM)
   L-lysine <=> (3S)-3,6-Diaminohexanoate  (cytoplasm)
   Genes: HMPREF1076_RS25475
   MetaNetX MNXR3345

9. lysine decarboxylase (LYSDC), EC 4.1.1.18
   H+ + L-lysine => 1,5-Diaminopentane + CO2  (cytoplasm)
   Genes: K6V26_RS11765 [WP_007655998.1]
   MetaNetX MNXR3346

10. 4-hydroxy-tetrahydrodipicolinate synthase (4HTHDS)
   L-Aspartate 4-semialdehyde + Pyruvate <=> 4-hydroxy-tetrahydrodipicolinate + H2O + H+  (cytoplasm)
   Genes: 999418.3.3951.peg

11. 2,5-Diaminohexanoate:NADP+ oxidoreductase (deaminating) (DAHNTOR)
   2,5-Diaminohexanoate + H2O + NADP+ <=> 2-Amino-5-oxohexanoate + H+ + NADPH + Ammonium  (cytoplasm)
   Genes: WP_007655154.1

12. 2,5-Diaminohexanoate:NAD+ oxidoreductase (deaminating) (DAHOR)
   2,5-Diaminohexanoate + H2O + NAD+ <=> 2-Amino-5-oxohexanoate + H+ + NADH + Ammonium  (cytoplasm)
   Genes: WP_007655154.1

13. N-acetyl-L,L-diaminopimelate deacetylase (DAPDA), EC 3.5.1.47
   H2O + N6-Acetyl-LL-2,6-diaminoheptanedioate <=> LL-2,6-Diaminoheptanedioate + Acetate  (cytoplasm)
   Genes: 999418.3.4759_17.peg
   MetaNetX MNXR6536

14. diaminopimelate epimerase (DAPE), EC 5.1.1.7
   LL-2,6-Diaminoheptanedioate <=> meso-2,6-Diaminoheptanedioate  (cytoplasm)
   Genes: 999418.3.2887.peg
   MetaNetX MNXR1432

15. L-2-Amino-6-oxopimelate conversion to 2,3,4,5-Tetrahydrodipicolinate (spontaneous) (L2A6ODs)
   L-2-Amino-6-oxopimelate => H2O + H+ + 2,3,4,5-Tetrahydrodipicolinate  (cytoplasm)
   Genes: 999418.3.4760_12.peg
   MetaNetX MNXR15641

16. rxn01421 (r0396)
   2-oxoadipate(2-) + NAD+ + Ammonium <=> 2-aminomuconate(2-) + H2O + H+ + NADH  (cytoplasm)
   Genes: pruA [WP_007653716.1]